A KEGG organism pathway
Organism: Marinobacterium sediminicola (Prokaryotes > Bacteria > other Gammaproteobacteria > Marinobacterium)
Derived from the reference map by orthology, which does not show that the pathway is active here.

[Reactions]
* Androstenedione => Androsta-1,4-diene-3,17-dione. Androstenedione + Acceptor <=> Androsta-1,4-diene-3,17-dione + Reduced acceptor (R09884, EC 1.3.99.4). Catalysed by 3-oxosteroid 1-dehydrogenase: LN244_04830.
* Androsta-1,4-diene-3,17-dione => 9alpha-Hydroxyandrosta-1,4-diene-3,17-dione. Androsta-1,4-diene-3,17-dione + 2 Reduced ferredoxin + 2 H+ + Oxygen <=> 9alpha-Hydroxyandrosta-1,4-diene-3,17-dione + 2 Oxidized ferredoxin + H2O (R09860, EC 1.14.15.30). Catalysed by 3-ketosteroid 9alpha-monooxygenase subunit A: LN244_04810; 3-ketosteroid 9alpha-monooxygenase subunit B: LN244_04920.
* 3-Hydroxy-9,10-secoandrosta-1,3,5(10)-triene-9,17-dione => 3,4-Dihydroxy-9,10-secoandrosta-1,3,5(10)-triene-9,17-dione. 3-Hydroxy-9,10-secoandrosta-1,3,5(10)-triene-9,17-dione + Reduced FMN + Oxygen <=> 3,4-Dihydroxy-9,10-secoandrosta-1,3,5(10)-triene-9,17-dione + FMN + H2O (R09819, EC 1.14.14.12). Catalysed by 3-hydroxy-9,10-secoandrosta-1,3,5(10)-triene-9,17-dione monooxygenase: LN244_04915, LN244_12130.
* 3,4-Dihydroxy-9,10-secoandrosta-1,3,5(10)-triene-9,17-dione => 3-Hydroxy-5,9,17-trioxo-4,5:9,10-disecoandrosta-1(10),2-dien-4-oate. 3,4-Dihydroxy-9,10-secoandrosta-1,3,5(10)-triene-9,17-dione + Oxygen <=> 3-Hydroxy-5,9,17-trioxo-4,5:9,10-disecoandrosta-1(10),2-dien-4-oate (R04597, EC 1.13.11.25). Catalysed by 3,4-dihydroxy-9,10-secoandrosta-1,3,5(10)-triene-9,17-dione 4,5-dioxygenase: LN244_05120.
* 3-Hydroxy-5,9,17-trioxo-4,5:9,10-disecoandrosta-1(10),2-dien-4-oate => 3-[(3aS,4S,7aS)-7a-Methyl-1,5-dioxo-octahydro-1H-inden-4-yl]propanoate. 3-Hydroxy-5,9,17-trioxo-4,5:9,10-disecoandrosta-1(10),2-dien-4-oate + H2O <=> 3-[(3aS,4S,7aS)-7a-Methyl-1,5-dioxo-octahydro-1H-inden-4-yl]propanoate + (2Z,4Z)-2-Hydroxyhexa-2,4-dienoate (R09883, EC 3.7.1.17). Catalysed by 4,5:9,10-diseco-3-hydroxy-5,9,17-trioxoandrosta-1(10),2-diene-4-oate hydrolase: LN244_05065.
* 3-[(3aS,4S,7aS)-7a-Methyl-1,5-dioxo-octahydro-1H-inden-4-yl]propanoate => 3-[(3aS,4S,7aS)-7a-Methyl-1,5-dioxo-octahydro-1H-inden-4-yl]propanoyl-CoA. ATP + 3-[(3aS,4S,7aS)-7a-Methyl-1,5-dioxo-octahydro-1H-inden-4-yl]propanoate + CoA <=> AMP + Diphosphate + 3-[(3aS,4S,7aS)-7a-Methyl-1,5-dioxo-octahydro-1H-inden-4-yl]propanoyl-CoA (R10769, EC 6.2.1.41). Catalysed by HIP---CoA ligase: LN244_04845.
* 3-[(3aS,4S,7aS)-7a-Methyl-1,5-dioxo-octahydro-1H-inden-4-yl]propanoyl-CoA <=> 3-[(3aS,4S,5R,7aS)-5-Hydroxy-7a-methyl-1-oxooctahydro-1H-inden-4-yl]propanoyl-CoA (R13475, EC 1.1.-.-). Catalysed by hydroxylacyl dehydrogenase: LN244_05170.
* 3-[(3aS,4S,5R,7aS)-5-Hydroxy-7a-methyl-1-oxooctahydro-1H-inden-4-yl]propanoyl-CoA => (2E)-3-[(3aS,4S,5R,7aS)-5-Hydroxy-7a-methyl-1-oxooctahydro-1H-inden-4-yl]prop-2-enoyl-CoA. 3-[(3aS,4S,5R,7aS)-5-Hydroxy-7a-methyl-1-oxooctahydro-1H-inden-4-yl]propanoyl-CoA + Acceptor <=> (2E)-3-[(3aS,4S,5R,7aS)-5-Hydroxy-7a-methyl-1-oxooctahydro-1H-inden-4-yl]prop-2-enoyl-CoA + Reduced acceptor (R13476, EC 1.3.99.-). Catalysed by 5OH-HIP-CoA dehydrogenase: LN244_04965; 5OH-HIP-CoA dehydrogenase: LN244_04970.
* (2E)-3-[(3aS,4S,5R,7aS)-5-Hydroxy-7a-methyl-1-oxooctahydro-1H-inden-4-yl]prop-2-enoyl-CoA => 3-[(3aS,4S,5R,7aS)-5-Hydroxy-7a-methyl-1-oxooctahydro-1H-inden-4-yl]-3-hydroxypropanoyl-CoA. (2E)-3-[(3aS,4S,5R,7aS)-5-Hydroxy-7a-methyl-1-oxooctahydro-1H-inden-4-yl]prop-2-enoyl-CoA + H2O <=> 3-[(3aS,4S,5R,7aS)-5-Hydroxy-7a-methyl-1-oxooctahydro-1H-inden-4-yl]-3-hydroxypropanoyl-CoA (R13477, EC 4.2.1.-). Catalysed by enoyl-CoA hydratase: LN244_05175.
* 3-[(3aS,4S,5R,7aS)-5-Hydroxy-7a-methyl-1-oxooctahydro-1H-inden-4-yl]-3-hydroxypropanoyl-CoA <=> 3-[(3aS,4S,5R,7aS)-5-Hydroxy-7a-methyl-1-oxooctahydro-1H-inden-4-yl]-3-oxopropanoyl-CoA (R13478). Catalysed by 3-hydroxyl acyl-CoA dehydrogenase: LN244_05165.
* 3-[(3aS,4S,5R,7aS)-5-Hydroxy-7a-methyl-1-oxooctahydro-1H-inden-4-yl]-3-oxopropanoyl-CoA => Acetyl-CoA + (3aS,4S,5R,7aS)-5-Hydroxy-7a-methyl-1-oxooctahydro-1H-indene-4-carboxyl-CoA. 3-[(3aS,4S,5R,7aS)-5-Hydroxy-7a-methyl-1-oxooctahydro-1H-inden-4-yl]-3-oxopropanoyl-CoA + CoA <=> (3aS,4S,5R,7aS)-5-Hydroxy-7a-methyl-1-oxooctahydro-1H-indene-4-carboxyl-CoA + Acetyl-CoA (R13479, EC 2.3.1.16). Catalysed by acetyl-CoA acyltransferase: LN244_05160, LN244_05180, fadA (LN244_07675).
* (3aS,4S,5R,7aS)-5-Hydroxy-7a-methyl-1-oxooctahydro-1H-indene-4-carboxyl-CoA <=> (7aS)-7a-Methyl-1,5-dioxo-2,3,5,6,7,7a-hexahydro-1H-indene-4-carboxyl-CoA (R13480). Catalysed by hydroxylacyl dehydrogenase: LN244_05170; acyl-CoA dehydrogenase: LN244_05140.
* (7aS)-7a-Methyl-1,5-dioxo-2,3,5,6,7,7a-hexahydro-1H-indene-4-carboxyl-CoA => (3R)-2-(2-carboxyethyl)-3-methyl-6-oxocyclohex-1-ene-1-carboxyl-CoA. (7aS)-7a-Methyl-1,5-dioxo-2,3,5,6,7,7a-hexahydro-1H-indene-4-carboxyl-CoA + H2O <=> (3R)-2-(2-carboxyethyl)-3-methyl-6-oxocyclohex-1-ene-1-carboxyl-CoA (R13481, EC 4.1.-.-). Catalysed by HIEC-CoA hydrolase: LN244_05145.
* (3R)-2-(2-carboxyethyl)-3-methyl-6-oxocyclohex-1-ene-1-carboxyl-CoA => 9-Carboxy-6-methyl-3,7-dioxononanoyl-CoA. (3R)-2-(2-carboxyethyl)-3-methyl-6-oxocyclohex-1-ene-1-carboxyl-CoA + H2O <=> 9-Carboxy-6-methyl-3,7-dioxononanoyl-CoA (R13482, EC 4.1.-.-). Catalysed by COCHEA-CoA hydrolase alpha subunit: LN244_05125; COCHEA-CoA hydrolase beta subunit: LN244_05130.
* 9-Carboxy-6-methyl-3,7-dioxononanoyl-CoA => Acetyl-CoA + 7-Carboxy-4-methyl-5-oxoheptanoyl-CoA. 9-Carboxy-6-methyl-3,7-dioxononanoyl-CoA + CoA <=> 7-Carboxy-4-methyl-5-oxoheptanoyl-CoA + Acetyl-CoA (R13483, EC 2.3.1.16). Catalysed by acetyl-CoA acyltransferase: LN244_05160, LN244_05180, fadA.
* 7-Carboxy-4-methyl-5-oxoheptanoyl-CoA => (2E)-7-Carboxy-4-methyl-5-oxohept-2-enoyl-CoA. 7-Carboxy-4-methyl-5-oxoheptanoyl-CoA + Acceptor <=> (2E)-7-Carboxy-4-methyl-5-oxohept-2-enoyl-CoA + Reduced acceptor (R13484, EC 1.3.99.-). Catalysed by acyl-CoA dehydrogenase: LN244_05150; acyl-CoA dehydrogenase: LN244_05155.
* (2E)-7-Carboxy-4-methyl-5-oxohept-2-enoyl-CoA => 7-Carboxy-3-hydroxy-4-methyl-5-oxoheptanoyl-CoA. (2E)-7-Carboxy-4-methyl-5-oxohept-2-enoyl-CoA + H2O <=> 7-Carboxy-3-hydroxy-4-methyl-5-oxoheptanoyl-CoA (R13485, EC 4.2.1.-). Catalysed by enoyl-CoA hydratase: LN244_05135.
* (25S)-3-Oxocholest-4-en-26-oyl-CoA => 3-Oxocholest-4,24-dien-26-oyl-CoA. (25S)-3-Oxocholest-4-en-26-oyl-CoA + Acceptor <=> 3-Oxocholest-4,24-dien-26-oyl-CoA + Reduced acceptor (R13463, EC 1.3.99.-). Catalysed by 3-oxocholest-4-en-26-oyl-CoA dehydrogenase alpha subunit: LN244_05030; 3-oxocholest-4-en-26-oyl-CoA dehydrogenase beta subunit: LN244_05015.
* Testosterone => Androstenedione. Testosterone + NAD+ <=> Androstenedione + NADH + H+ (R01836, EC 1.1.1.51). Catalysed by 3(or 17)beta-hydroxysteroid dehydrogenase: LN244_04840.
* Testosterone => Androstenedione. Testosterone + NADP+ <=> Androstenedione + NADPH + H+ (R01838, EC 1.1.1.51). Catalysed by 3(or 17)beta-hydroxysteroid dehydrogenase: LN244_04840.
* 2-Hydroxy-cis-hex-2,4-dienoate => 4-Hydroxy-2-oxohexanoic acid. 2-Hydroxy-cis-hex-2,4-dienoate + H2O <=> 4-Hydroxy-2-oxohexanoic acid (R05864, EC 4.2.1.132). Catalysed by 2-oxopent-4-enoate/cis-2-oxohex-4-enoate hydratase: LN244_04775, dmpE (LN244_11330).
* 4-Hydroxy-2-oxohexanoic acid => Pyruvate + Propanal. Propanal + Pyruvate <=> 4-Hydroxy-2-oxohexanoic acid (R05298, EC 4.1.3.43). Catalysed by 4-hydroxy-2-oxovalerate/4-hydroxy-2-oxohexanoate aldolase: dmpG (LN244_04515), dmpG (LN244_04765), dmpG (LN244_11320).
* Propanal <=> Propanoyl-CoA. Propanal + NAD+ + CoA <=> Propanoyl-CoA + NADH + H+ (R09097, EC 1.2.1.87). Catalysed by acetaldehyde/propanal dehydrogenase: LN244_04510, LN244_04770, LN244_11325.
* Epiandrosterone => 5alpha-Androstane-3,17-dione. Epiandrosterone + NAD+ <=> 5alpha-Androstane-3,17-dione + NADH + H+ (R09956, EC 1.1.1.51). Catalysed by 3(or 17)beta-hydroxysteroid dehydrogenase: LN244_04840.
* 5alpha-Androstane-3,17-dione => Androstenedione. 5alpha-Androstane-3,17-dione + Acceptor <=> Androstenedione + Reduced acceptor (R01834, EC 1.3.99.5). Catalysed by 3-oxo-5alpha-steroid 4-dehydrogenase: LN244_04835.
* Dehydroepiandrosterone => 5-Androstene-3,17-dione. Dehydroepiandrosterone + NAD+ <=> 5-Androstene-3,17-dione + NADH + H+ (R09957, EC 1.1.1.51). Catalysed by 3(or 17)beta-hydroxysteroid dehydrogenase: LN244_04840.
* 5-Androstene-3,17-dione <=> Androstenedione (R09955, EC 5.3.3.1). Catalysed by steroid Delta-isomerase: LN244_04855.
* 3,24-Dioxocholest-4-en-26-oyl-CoA => Propanoyl-CoA + 3-Oxochol-4-en-24-oyl-CoA. 3,24-Dioxocholest-4-en-26-oyl-CoA + CoA <=> 3-Oxochol-4-en-24-oyl-CoA + Propanoyl-CoA (R13467, EC 2.3.1.16). Catalysed by acetyl-CoA acyltransferase: LN244_05160, LN244_05180, fadA.
* 3,22-Dioxochol-4-en-24-oyl-CoA => Acetyl-CoA + 3-Oxopregnene-20-carboxyl-CoA. 3,22-Dioxochol-4-en-24-oyl-CoA + CoA <=> 3-Oxopregnene-20-carboxyl-CoA + Acetyl-CoA (R13471, EC 2.3.1.16). Catalysed by acetyl-CoA acyltransferase: LN244_05160, LN244_05180, fadA.
* 3-Oxo-4,17-pregnadiene-20-carboxyl-CoA => 17-Hydroxy-3-oxo-4-pregnene-20-carboxyl-CoA. 3-Oxo-4,17-pregnadiene-20-carboxyl-CoA + H2O <=> 17-Hydroxy-3-oxo-4-pregnene-20-carboxyl-CoA (R13473, EC 4.2.1.-). Catalysed by 3-oxo-4,17-pregnadiene-20-carboxyl-CoA hydratase alpha subunit: LN244_05010; 3-oxo-4,17-pregnadiene-20-carboxyl-CoA hydratase beta subunit: LN244_05020.
* 17-Hydroxy-3-oxo-4-pregnene-20-carboxyl-CoA => Propanoyl-CoA + Androstenedione. 17-Hydroxy-3-oxo-4-pregnene-20-carboxyl-CoA <=> Androstenedione + Propanoyl-CoA (R13474, EC 4.1.3.-). Catalysed by 17-hydroxy-3-oxo-4-pregnene-20-carboxyl-CoA lyase: LN244_05025.

This pathway is Steroid degradation - Marinobacterium sediminicola.
KEGG pathway msec00984
Class: Metabolism > Xenobiotics biodegradation and metabolism
